The canonical retinoid cycle in rods (twilight vision)

Organism: Bos taurus
Source: Reactome R-BTA-2453902; GO: retinoid metabolic process (GO:0001523)

Inferred computationally, by protein orthology, from the curated human pathway; names of forms and residue numbers follow that pathway's proteins.

References, PMID: 20188572, 16688755, 21350678, 22074927

Part of: Visual phototransduction

Steps, following the curated links (steps without a link are placed after those that make their inputs):

Step 1. ABCA4 mediates atRAL transport
Equation: H2O [cytosol] + atRAL [photoreceptor disc membrane] + ATP [cytosol] -> Pi [cytosol] + atRAL [cytosol] + ADP [cytosol]
Catalyst: ABCA4 [photoreceptor disc membrane], retinol transmembrane transporter activity
Where:
  atRAL = all-trans-retinal
References, PMID: 10075733, 9490294, 11123914
Leads to: step 2

Step 2. RDH12 reduces atRAL to atROL
Equation: atRAL + NADPH + H+ -> atROL + NADP+
Location: cytosol
Catalyst: RDH12 [photoreceptor inner segment membrane], all-trans-retinol dehydrogenase (NADP+) activity (EC 1.1.1.300)
Where:
  atROL = all-trans-retinol
References, PMID: 15865448
Leads to: step 3
Leads on, in another pathway, to: RBP3 regulates atROL taken up by Muller cells (in The retinoid cycle in cones (daylight vision))

Step 3. RBP3 regulates the transport of atROL from ROS to RPE
Equation: atROL -> atROL
Location: cytosol
Catalyst: RBP3 [extracellular region], retinoid binding
References, PMID: 17222825, 2303470, 3170584
Leads to: step 6

Step 4. TTR:RBP:atROL binds to STRA6 receptor
Equation: STRA6 [plasma membrane] + TTR:RBP4:atROL [extracellular region] -> TTR:RBP4:atROL:STRA6 [plasma membrane]
Where:
  TTR:RBP4:atROL = complex of RBP4:atROL, TTR tetramer
  RBP4:atROL = complex of RBP4(19-201), atROL
  TTR tetramer = complex of 4 TTR
  TTR:RBP4:atROL:STRA6 = complex of STRA6, TTR:RBP4:atROL
References, PMID: 22665496, 17255476
Leads to: step 5

Step 5. STRA6 transports atROL from extracellular region to cytosol
Equation: TTR:RBP4:atROL:STRA6 [plasma membrane] -> TTR:RBP4:STRA6 [plasma membrane] + atROL [cytosol]
Where:
  TTR:RBP4:STRA6 = complex of RBP4(19-201), STRA6, TTR tetramer
References, PMID: 19309693, 21774515, 22665496, 17255476
Leads to: step 6
Leads on, in another pathway, to: Multiple RDHs convert atROL into atRAL (in RA biosynthesis pathway); ADH1A,1C,4 oxidise atROL to atRAL in vitro (in RA biosynthesis pathway)

Step 6. atROL binds RBP1 to form RBP1:atROL
Equation: Homologues of RBP1 + atROL -> RBP1:atROL
Location: cytosol
Where:
  Homologues of RBP1 = any of LOC101906939, RBP1
  RBP1:atROL = complex of Homologues of RBP1, atROL
References, PMID: 11274389
Leads to: step 7

Step 7. LRAT esterifies all-trans-retinol in RPE
Equation: RBP1:atROL [cytosol] + RCOO- [plasma membrane] -> atRE [lipid droplet] + Homologues of RBP1 [cytosol]
Catalyst: LRAT [endoplasmic reticulum membrane], O-palmitoyltransferase activity (EC 2.3.1)
Where:
  RCOO- = fatty acid anion
  atRE = all-trans-retinyl ester
References, PMID: 9920938, 21774515, 15314061
Leads to: step 8

Step 8. RPE65 isomero-hydrolyses atREs to 11cROL
Equation: H2O [cytosol] + atRE [lipid droplet] -> RCOO- [lipid droplet] + 11cROL [cytosol] + H+ [cytosol]
Catalyst: A0A140T8B8 {N-palmitoyl-L-cysteine at 112} [plasma membrane], all-trans-retinyl-palmitate hydrolase, 11-cis retinol forming activity (EC 3.1.1.64)
Activated by: MYO7A [cytosol]
Where:
  11cROL = 11-cis-retinol
References, PMID: 19049981, 21493626
Leads to: step 9

Step 9. 11cROL binds to RLBP1 to form RLBP1:11cROL
Equation: RLBP1 + 11cROL -> RLBP1:11cROL
Location: cytosol
Where:
  RLBP1:11cROL = complex of RLBP1, 11cROL
References, PMID: 7929238, 9541407
Leads to: step 11, step 10

Step 10. RDH10,11 oxidise 11cROL to 11cRAL
Equation: RLBP1:11cROL + NADP+ -> NADPH + RLBP1:11cRAL + H+
Location: cytosol
Catalyst: RDH10,11 [endoplasmic reticulum membrane], all-trans-retinol dehydrogenase (NADP+) activity (EC 1.1.1.300)
Where:
  RLBP1:11cRAL = complex of RLBP1, 11cRAL
  11cRAL = 11-cis-retinal
  RDH10,11 = any of RDH10, RDH11
References, PMID: 12036956, 12407145
Leads to: step 12

Step 11. RDH5 oxidises 11cROL to 11cRAL
Equation: RLBP1:11cROL + NAD -> RLBP1:11cRAL + H+ + NADH
Location: cytosol
Catalyst: RDH5(1-318)-like Proteins [endoplasmic reticulum membrane], all-trans-retinol dehydrogenase (NAD+) activity (EC 1.1.1.105)
Where:
  RDH5(1-318)-like Proteins = any of RDH5, RDH16, HSD17B6, SDR9C7, DHRS9
References, PMID: 8884265, 10617778
Leads to: step 12

Step 12. RLBP1:11cRAL dissociates
Equation: RLBP1:11cRAL -> RLBP1 + 11cRAL
Location: cytosol
References, PMID: 2542268, 3170584
Leads to: step 13

Step 13. RBP3 transports 11cRAL to rod photoreceptor outer segment
Equation: 11cRAL -> 11cRAL
Location: cytosol
Catalyst: RBP3 [extracellular region], retinoid binding
References, PMID: 17222825, 2542268, 3170584
Leads to: step 14

Step 14. 11-cis-retinal binds to rhodopsin
Equation: Rho [photoreceptor disc membrane] + 11cRAL [cytosol] -> H2O [cytosol] + 11c-retinyl-RHO [photoreceptor disc membrane]
Where:
  11c-retinyl-RHO: with N6-(11-cis)-retinylidene-L-lysine at 296
References, PMID: 6589631, 8105993, 12177057
Follows, from another pathway: PP2A dephosphorylates p-RHO to RHO (in Inactivation, recovery and regulation of the phototransduction cascade)
Leads to: step 15

Step 15. Rhodopsin activation
Equation: Photon [extracellular region] + 11c-retinyl-RHO [photoreceptor disc membrane] -> at-retinyl-RHO [photoreceptor disc membrane]
Where:
  at-retinyl-RHO: with N6-retinylidene-L-lysine at 296
References, PMID: 6589631, 6288450, 6342691, 20192770, 5315589, 1925597, 6512705, 6679757
Leads on, in another pathway, to: GRK1,4,7 phosphorylate MII to p-MII (in Inactivation, recovery and regulation of the phototransduction cascade)

Step 16. CYP4V2 omega-hydroxylates DHA to HDoHE
Equation: NADPH [cytosol] + DHA [endoplasmic reticulum membrane] + O2 [cytosol] + H+ [cytosol] -> H2O [cytosol] + HDoHE [endoplasmic reticulum membrane] + NADP+ [cytosol]
Catalyst: CYP4V2 [endoplasmic reticulum membrane], oxidoreductase activity, acting on paired donors, with incorporation or reduction of molecular oxygen, NAD(P)H as one donor, and incorporation of one atom of oxygen (EC 1.14.13)
Where:
  DHA = (4Z,7Z,10Z,13Z,16Z,19Z)-docosahexaenoate
  HDoHE = (4Z,7Z,10Z,13Z,16Z,19Z)-22-hydroxydocosahexaenoate
References, PMID: 22772592, 19661213, 15042513

Genes (21): A0A140T8B8, ABCA4, CYP4V2, DHRS9, HSD17B6, LOC101906939, LRAT, MYO7A, RBP1, RBP3, RBP4, RDH10, RDH11, RDH12, RDH16, RDH5, RHO, RLBP1, SDR9C7, STRA6, TTR